A KEGG organism pathway
Organism: Candidatus Blochmannia ocreatus (nom. nud.) (Prokaryotes > Bacteria > Enterobacteria > Blochmanniella)
Projected from a reference pathway through KEGG orthologs, so not all of it need apply to this organism.

Reaction sequence 1:
1) 5-Phospho-alpha-D-ribose 1-diphosphate <=> 1-(5-Phospho-D-ribosyl)-ATP. 1-(5-Phospho-D-ribosyl)-ATP + Diphosphate <=> ATP + 5-Phospho-alpha-D-ribose 1-diphosphate (R01071, EC 2.4.2.17). Catalysed by ATP phosphoribosyltransferase: hisG (M9405_02235).
2) 1-(5-Phospho-D-ribosyl)-ATP => Phosphoribosyl-AMP. 1-(5-Phospho-D-ribosyl)-ATP + H2O <=> Phosphoribosyl-AMP + Diphosphate (R04035, EC 3.6.1.31). Catalysed by phosphoribosyl-AMP cyclohydrolase / phosphoribosyl-ATP pyrophosphohydrolase: hisIE (M9405_02270).
3) Phosphoribosyl-AMP => 5-(5-Phospho-D-ribosylaminoformimino)-1-(5-phosphoribosyl)-imidazole-4-carboxamide. Phosphoribosyl-AMP + H2O <=> 5-(5-Phospho-D-ribosylaminoformimino)-1-(5-phosphoribosyl)-imidazole-4-carboxamide (R04037, EC 3.5.4.19). Catalysed by phosphoribosyl-AMP cyclohydrolase / phosphoribosyl-ATP pyrophosphohydrolase: hisIE.
4) 5-(5-Phospho-D-ribosylaminoformimino)-1-(5-phosphoribosyl)-imidazole-4-carboxamide <=> N-(5'-Phospho-D-1'-ribulosylformimino)-5-amino-1-(5''-phospho-D-ribosyl)-4-imidazolecarboxamide (R04640, EC 5.3.1.16). Catalysed by phosphoribosylformimino-5-aminoimidazole carboxamide ribotide isomerase: hisA (M9405_02260).
5) N-(5'-Phospho-D-1'-ribulosylformimino)-5-amino-1-(5''-phospho-D-ribosyl)-4-imidazolecarboxamide => D-erythro-1-(Imidazol-4-yl)glycerol 3-phosphate. N-(5'-Phospho-D-1'-ribulosylformimino)-5-amino-1-(5''-phospho-D-ribosyl)-4-imidazolecarboxamide + L-Glutamine <=> D-erythro-1-(Imidazol-4-yl)glycerol 3-phosphate + 1-(5'-Phosphoribosyl)-5-amino-4-imidazolecarboxamide + L-Glutamate (R04558, EC 4.3.2.10). Catalysed by imidazole glycerol-phosphate synthase subunit HisF: hisF (M9405_02265).
6) D-erythro-1-(Imidazol-4-yl)glycerol 3-phosphate => 3-(Imidazol-4-yl)-2-oxopropyl phosphate. D-erythro-1-(Imidazol-4-yl)glycerol 3-phosphate <=> 3-(Imidazol-4-yl)-2-oxopropyl phosphate + H2O (R03457, EC 4.2.1.19). Catalysed by imidazoleglycerol-phosphate dehydratase / histidinol-phosphatase: hisB (M9405_02250).
7) 3-(Imidazol-4-yl)-2-oxopropyl phosphate <=> L-Histidinol phosphate. L-Histidinol phosphate + 2-Oxoglutarate <=> 3-(Imidazol-4-yl)-2-oxopropyl phosphate + L-Glutamate (R03243, EC 2.6.1.9). Catalysed by histidinol-phosphate aminotransferase: hisC (M9405_02245).
8) L-Histidinol phosphate => L-Histidinol. L-Histidinol phosphate + H2O <=> L-Histidinol + Orthophosphate (R03013, EC 3.1.3.15). Catalysed by imidazoleglycerol-phosphate dehydratase / histidinol-phosphatase: hisB.
9) L-Histidinol => L-Histidinal. L-Histidinol + NAD+ <=> L-Histidinal + NADH + H+ (R03012, EC 1.1.1.23). Catalysed by histidinol dehydrogenase: hisD (M9405_02240).
10) L-Histidinal => L-Histidine. L-Histidinal + H2O + NAD+ <=> L-Histidine + NADH + H+ (R01163, EC 1.1.1.23). Catalysed by histidinol dehydrogenase: hisD.

The pathway described above: Histidine metabolism - Candidatus Blochmannia ocreatus (nom. nud.)
KEGG pathway bocr00340
Class: Metabolism > Amino acid metabolism
